L-lysine degradation via saccharopine pathway in Acidovorax soli

Class: Amino-acid degradation. Proteins placed by automatic annotation (unreviewed entries).

Sub-pathway: glutaryl-CoA from L-lysine
Step 6 of 6: dihydrolipoyllysine-residue succinyltransferase (EC 2.3.1.61). Genes: SAMN05421875_101323 (A0A1H3VS34), HNP48_001336 (A0A7X0PB67)
  N(6)-[(R)-dihydrolipoyl]-L-lysyl-[protein] + succinyl-CoA = N(6)-[(R)-S(8)-succinyldihydrolipoyl]-L-lysyl-[protein] + CoA [RHEA:15213]
